Organism: Mycetomoellerius zeteki. Proteins placed by automatic annotation (unreviewed entries).

Member. Genes: ALC60_12074 (A0A151WMH7)
  sphinganine + octadecanoyl-CoA = N-(octadecanoyl)-sphinganine + CoA + H(+) [RHEA:36547]
Member. Genes: ALC60_07252 (A0A151X0K3)
  N-(9Z-octadecenoyl)-sphing-4-enine + UDP-alpha-D-xylose = beta-D-xylosyl-(1<->1')-N-(9Z-octadecenoyl)-sphing-4-enine + UDP + H(+) [RHEA:70247]
  UDP-alpha-D-xylose + an N-acylsphing-4-enine = a beta-D-xylosyl-(1<->1')-N-acylsphing-4-enine + UDP + H(+) [RHEA:70243]

Pathway: sphingolipid metabolism (lipid metabolism) in Mycetomoellerius zeteki.
